Organism: Candidatus Velamenicoccus archaeovorus. Proteins placed by automatic annotation (unreviewed entries).

Sub-pathway: glycine from L-serine
Step 1 of 1: glycine hydroxymethyltransferase (EC 2.1.2.1). Genes: glyA (BU251_07210, A0A410P5Q0)
  (6R)-5,10-methylene-5,6,7,8-tetrahydrofolate + glycine + H2O = (6S)-5,6,7,8-tetrahydrofolate + L-serine [RHEA:15481]

Pathway: glycine biosynthesis (amino-acid biosynthesis) in Candidatus Velamenicoccus archaeovorus.
